A KEGG organism pathway
Organism: Chlamydotis macqueenii (Macqueen's bustard) (Eukaryotes > Animals > Birds > other Neoaves)
The steps and any description are KEGG's general ones. This genome's genes are matched to them by orthology.

## Interactions and regulation (reference wiring, genes placed by orthology)
- TRIM25 activates RIGI by ubiquitination.
- CYLD/104476903 [CYLD] inhibits RIGI.
- ATG5 binds RIGI.
- DDX3X binds TBK1.
- ADAR inhibits RNA.
- TRADD binds TRAF3, TANK and the complex of FADD + RIPK1.
- TRAF3 binds TANK.
- TRAF2 activates MAP3K7.
- MAP3K7 indirectly activates NFKB1 and MAPK13 group (MAPK13, MAPK14, MAPK11, MAPK12).
- NFKB1 induces expression of 104478818 [IFNA], 104475033 [IFNB], 104482862 [IL8]/104482863 [IL8] and IL12B.
- FADD activates the complex of CASP8/104485083 [CASP8] + CASP10.
- The complex of CASP8/104485083 [CASP8] + CASP10 indirectly activates the complex of CHUK + IKBKB.
- IKBKB phosphorylates NFKBIA.
- NFKBIA dissociates from NFKB1.
- TRAF6 activates MAP3K1.
- MAP3K1 indirectly activates NFKB1, MAPK9/MAPK10/MAPK8 and MAPK13 group.

## Genes
- RIGI (104473297): probable ATP-dependent RNA helicase DDX58 [K12646; EC 5.6.2.6]
- IFIH1 (104477472): interferon-induced helicase C domain-containing protein 1 [K12647; EC 5.6.2.6]
- ZNFX1 (104474221): NFX1-type zinc finger-containing protein 1 [K27391]
- TRAF3 (104476939): TNF receptor-associated factor 3 isoform X1 [K03174]
- TANK (104487653): TRAF family member-associated NF-kappa-B activator [K12650]
- AZI2 (104485163): LOW QUALITY PROTEIN: 5-azacytidine-induced protein 2 [K12651]
- TBK1 (104482554): serine/threonine-protein kinase TBK1 [K05410; EC 2.7.11.10]
- 104478818: interferon omega-1-like [K05414]
- 104475033: interferon-like [K05415]
- TRADD (104484025): tumor necrosis factor receptor type 1-associated DEATH domain protein [K03171]
- FADD (104476173): LOW QUALITY PROTEIN: FAS-associated death domain protein [K02373]
- RIPK1 (104480789): receptor-interacting serine/threonine-protein kinase 1 [K02861; EC 2.7.11.1]
- CASP8 (104478549): caspase-8 [K04398; EC 3.4.22.61]
- 104485083: caspase-8-like [K04398; EC 3.4.22.61]
- CASP10 (104485082): caspase-10 [K04400; EC 3.4.22.63]
- CHUK (104482587): inhibitor of nuclear factor kappa-B kinase subunit alpha [K04467; EC 2.7.11.10]
- IKBKB (104484702): inhibitor of nuclear factor kappa-B kinase subunit beta [K07209; EC 2.7.11.10]
- NFKBIA (104479711): NF-kappa-B inhibitor alpha [K04734]
- NFKB1 (104473653): LOW QUALITY PROTEIN: nuclear factor NF-kappa-B p105 subunit [K02580]
- TRAF2 (104475837): TNF receptor-associated factor 2 [K03173; EC 2.3.2.27]
- MAP3K7 (104482240): mitogen-activated protein kinase kinase kinase 7 isoform X1 [K04427; EC 2.7.11.25]
- TRAF6 (104480420): TNF receptor-associated factor 6 [K03175; EC 2.3.2.27]
- MAP3K1 (104486221): mitogen-activated protein kinase kinase kinase 1 [K04416; EC 2.7.11.25]
- MAPK9 (104483661): mitogen-activated protein kinase 9 isoform X1 [K04440; EC 2.7.11.24]
- MAPK10 (104476736): mitogen-activated protein kinase 10 [K04440; EC 2.7.11.24]
- MAPK8 (104482156): mitogen-activated protein kinase 8 isoform X1 [K04440; EC 2.7.11.24]
- MAPK13 (104484690): mitogen-activated protein kinase 13 isoform X1 [K04441; EC 2.7.11.24]
- MAPK14 (104484691): mitogen-activated protein kinase 14 [K04441; EC 2.7.11.24]
- MAPK11 (104476042): mitogen-activated protein kinase 11 [K04441; EC 2.7.11.24]
- MAPK12 (104481863): mitogen-activated protein kinase 12 [K04441; EC 2.7.11.24]
- 104482862: interleukin-8-like [K10030]
- 104482863: interleukin-8 isoform X1 [K10030]
- IL12B (104482775): interleukin-12 subunit beta [K05425]
- ADAR (104481405): double-stranded RNA-specific adenosine deaminase [K12968; EC 3.5.4.37]
- TRIM25 (104484178): E3 ubiquitin/ISG15 ligase TRIM25 [K10652; EC 2.3.2.27]
- 104476903: ubiquitin carboxyl-terminal hydrolase CYLD-like [K08601; EC 3.4.19.12]
- CYLD (104482803): ubiquitin carboxyl-terminal hydrolase CYLD [K08601; EC 3.4.19.12]
- ATG5 (104479262): autophagy protein 5-like [K08339]
- NLRX1 (104484805): NLR family member X1 [K12653]
- STING1 (104480932): stimulator of interferon genes protein [K12654]
- SIKE1 (104476811): suppressor of IKBKE 1 [K12656]
- DDX3X (104473969): ATP-dependent RNA helicase DDX3X [K11594; EC 5.6.2.7]
- PIN1 (104479580): peptidyl-prolyl cis-trans isomerase NIMA-interacting 1 [K09578; EC 5.2.1.8]

Name of this pathway: RIG-I-like receptor signaling pathway - Chlamydotis macqueenii (Macqueen's bustard)
KEGG pathway cmac04622
Class: Organismal Systems > Immune system

Specific families of pattern recognition receptors are responsible for detecting viral pathogens and generating innate immune responses. Non-self RNA appearing in a cell as a result of intracellular viral replication is recognized by a family of cytosolic RNA helicases termed RIG-I-like receptors (RLRs). The RLR proteins include RIG-I, MDA5, and LGP2 and are expressed in both immune and nonimmune cells. Upon recognition of viral nucleic acids, RLRs recruit specific intracellular adaptor proteins to initiate signaling pathways that lead to the synthesis of type I interferon and other inflammatory cytokines, which are important for eliminating viruses.
